A KEGG organism pathway
Organism: Delftia acidovorans (Prokaryotes > Bacteria > Betaproteobacteria > Delftia)
Derived from the reference map by orthology, which does not show that the pathway is active here.

[Reaction sequence 1 (genes listed for only part of it)]
(1) Pyruvate => (R)-2-Methylmalate. Reaction R07399. No gene is listed for this step.
(2) (R)-2-Methylmalate <=> 2-Methylmaleate. (R)-2-Methylmalate <=> 2-Methylmaleate + H2O (R03896, EC 4.2.1.35). Catalysed by 3-isopropylmalate/(R)-2-methylmalate dehydratase large subunit: Daci_5235; 3-isopropylmalate/(R)-2-methylmalate dehydratase small subunit: Daci_5237.
(3) 2-Methylmaleate <=> D-erythro-3-Methylmalate. 2-Methylmaleate + H2O <=> D-erythro-3-Methylmalate (R03898, EC 4.2.1.35). Catalysed by 3-isopropylmalate/(R)-2-methylmalate dehydratase large subunit: Daci_5235; 3-isopropylmalate/(R)-2-methylmalate dehydratase small subunit: Daci_5237.
(4) D-erythro-3-Methylmalate <=> 2-Oxobutanoate. 2-Oxobutanoate + CO2 + NADH + H+ <=> D-erythro-3-Methylmalate + NAD+ (R00994, EC 1.1.1.85). Catalysed by 3-isopropylmalate dehydrogenase: Daci_5238.

[Further reactions]
* Pyruvate => Parapyruvate. Parapyruvate <=> 2 Pyruvate (R00008, EC 4.1.3.17). Catalysed by 4-hydroxy-4-methyl-2-oxoglutarate aldolase: Daci_4277, Daci_4448.
* Pyruvate => (S)-2-Acetolactate. (S)-2-Acetolactate + CO2 <=> 2 Pyruvate (R00226, EC 2.2.1.6). Catalysed by acetolactate synthase I/II/III large subunit: Daci_0959, Daci_1020, Daci_2284, Daci_4867; acetolactate synthase I/III small subunit: Daci_4866.
* Itaconate <=> Itaconyl-CoA. ATP + Itaconate + CoA <=> ADP + Orthophosphate + Itaconyl-CoA (R02404, EC 6.2.1.5). Catalysed by succinyl-CoA synthetase alpha subunit: Daci_0868; succinyl-CoA synthetase beta subunit: Daci_0869.
* Itaconyl-CoA <=> Itaconate. Succinyl-CoA + Itaconate <=> Succinate + Itaconyl-CoA (R02407, EC 2.8.3.-). Catalysed by itaconate CoA-transferase: Daci_0010, Daci_0199.
* (S)-2-Methylmalate <=> (3S)-Citramalyl-CoA. Succinyl-CoA + (S)-2-Methylmalate <=> Succinate + (3S)-Citramalyl-CoA (R03154, EC 2.8.3.22). Catalysed by itaconate CoA-transferase: Daci_0010, Daci_0199.

This pathway is C5-Branched dibasic acid metabolism - Delftia acidovorans.
KEGG pathway dac00660
Class: Metabolism > Carbohydrate metabolism
